A KEGG organism pathway
Organism: Pelotomaculum thermopropionicum (Prokaryotes > Bacteria > Clostridia > Pelotomaculum)
Derived from the reference map by orthology, which does not show that the pathway is active here.

## Reaction sequence 1
(1) Pyruvate => (S)-2-Acetolactate. (S)-2-Acetolactate + CO2 <=> 2 Pyruvate (R00226, EC 2.2.1.6). Catalysed by acetolactate synthase I/II/III large subunit: IlvB (PTH_0527), IlvB (PTH_0530); acetolactate synthase I/III small subunit: IlvH (PTH_0528), IlvH (PTH_0736).
(2) (S)-2-Acetolactate <=> 3-Hydroxy-3-methyl-2-oxobutanoic acid (R05071, EC 1.1.1.86). Catalysed by ketol-acid reductoisomerase: IlvC (PTH_0529).
(3) 3-Hydroxy-3-methyl-2-oxobutanoic acid <=> (R)-2,3-Dihydroxy-3-methylbutanoate. (R)-2,3-Dihydroxy-3-methylbutanoate + NADP+ <=> 3-Hydroxy-3-methyl-2-oxobutanoic acid + NADPH + H+ (R04440, EC 1.1.1.86). Catalysed by ketol-acid reductoisomerase: IlvC.
  Alternative to steps 2-3: (S)-2-Acetolactate => (R)-2,3-Dihydroxy-3-methylbutanoate. (R)-2,3-Dihydroxy-3-methylbutanoate + NADP+ <=> (S)-2-Acetolactate + NADPH + H+ (R04439, EC 1.1.1.86). Catalysed by ketol-acid reductoisomerase: IlvC.
(4) (R)-2,3-Dihydroxy-3-methylbutanoate => 3-Methyl-2-oxobutanoic acid. (R)-2,3-Dihydroxy-3-methylbutanoate <=> 3-Methyl-2-oxobutanoic acid + H2O (R04441, EC 4.2.1.9). Catalysed by dihydroxy-acid dehydratase: IlvD (PTH_0526).
(5) 3-Methyl-2-oxobutanoic acid => L-Valine. L-Valine + 2-Oxoglutarate <=> 3-Methyl-2-oxobutanoic acid + L-Glutamate (R01214, EC 2.6.1.42). Catalysed by branched-chain amino acid aminotransferase: IlvE (PTH_0525).
(6) New starting compound: 2-Oxobutanoate => (S)-2-Aceto-2-hydroxybutanoate. Pyruvate + 2-Oxobutanoate <=> (S)-2-Aceto-2-hydroxybutanoate + CO2 (R08648, EC 2.2.1.6). Catalysed by acetolactate synthase I/II/III large subunit: IlvB; acetolactate synthase I/III small subunit: IlvH.
(7) (S)-2-Aceto-2-hydroxybutanoate <=> (R)-3-Hydroxy-3-methyl-2-oxopentanoate (R05069, EC 1.1.1.86). Catalysed by ketol-acid reductoisomerase: IlvC.
(8) (R)-3-Hydroxy-3-methyl-2-oxopentanoate <=> (R)-2,3-Dihydroxy-3-methylpentanoate. (R)-2,3-Dihydroxy-3-methylpentanoate + NADP+ <=> (R)-3-Hydroxy-3-methyl-2-oxopentanoate + NADPH + H+ (R05068, EC 1.1.1.86). Catalysed by ketol-acid reductoisomerase: IlvC.
(9) (R)-2,3-Dihydroxy-3-methylpentanoate => (S)-3-Methyl-2-oxopentanoic acid. (R)-2,3-Dihydroxy-3-methylpentanoate <=> (S)-3-Methyl-2-oxopentanoic acid + H2O (R05070, EC 4.2.1.9). Catalysed by dihydroxy-acid dehydratase: IlvD.
(10) (S)-3-Methyl-2-oxopentanoic acid => L-Isoleucine. L-Isoleucine + 2-Oxoglutarate <=> (S)-3-Methyl-2-oxopentanoic acid + L-Glutamate (R02199, EC 2.6.1.42). Catalysed by branched-chain amino acid aminotransferase: IlvE.

## Reaction sequence 2
(1) 3-Methyl-2-oxobutanoic acid + Acetyl-CoA => alpha-Isopropylmalate. alpha-Isopropylmalate + CoA <=> Acetyl-CoA + 3-Methyl-2-oxobutanoic acid + H2O (R01213, EC 2.3.3.13). Catalysed by 2-isopropylmalate synthase: LeuA (PTH_0531), LeuA (PTH_0535).
(2) alpha-Isopropylmalate <=> (2R,3S)-3-Isopropylmalate. alpha-Isopropylmalate <=> 2-Isopropylmaleate + H2O (R03968, EC 4.2.1.33). Catalysed by 3-isopropylmalate/(R)-2-methylmalate dehydratase large subunit: LeuC (PTH_0532), LeuC (PTH_2519); 3-isopropylmalate/(R)-2-methylmalate dehydratase small subunit: LeuD (PTH_0533), LeuD (PTH_2518). Then: (2R,3S)-3-Isopropylmalate <=> 2-Isopropylmaleate + H2O (R04001, EC 4.2.1.33). Catalysed by 3-isopropylmalate/(R)-2-methylmalate dehydratase large subunit: LeuC; 3-isopropylmalate/(R)-2-methylmalate dehydratase small subunit: LeuD.
(3) (2R,3S)-3-Isopropylmalate => 4-Methyl-2-oxopentanoate. (2R,3S)-3-Isopropylmalate + NAD+ <=> (2S)-2-Isopropyl-3-oxosuccinate + NADH + H+ (R04426, EC 1.1.1.85). Catalysed by 3-isopropylmalate dehydrogenase: LeuB (PTH_0534). Then: 4-Methyl-2-oxopentanoate + CO2 <=> (2S)-2-Isopropyl-3-oxosuccinate (R01652). Non-enzymatic.

## Reaction sequence 3 (genes listed for only part of it)
(1) Pyruvate => (R)-2-Methylmalate. Reaction R07399. No gene is listed for this step.
(2) (R)-2-Methylmalate => 2-Methylmaleate. (R)-2-Methylmalate <=> 2-Methylmaleate + H2O (R03896, EC 4.2.1.35). Catalysed by 3-isopropylmalate/(R)-2-methylmalate dehydratase large subunit: LeuC; 3-isopropylmalate/(R)-2-methylmalate dehydratase small subunit: LeuD.
(3) 2-Methylmaleate => D-erythro-3-Methylmalate. 2-Methylmaleate + H2O <=> D-erythro-3-Methylmalate (R03898, EC 4.2.1.35). Catalysed by 3-isopropylmalate/(R)-2-methylmalate dehydratase large subunit: LeuC; 3-isopropylmalate/(R)-2-methylmalate dehydratase small subunit: LeuD.
(4) D-erythro-3-Methylmalate => 2-Oxobutanoate. 2-Oxobutanoate + CO2 + NADH + H+ <=> D-erythro-3-Methylmalate + NAD+ (R00994, EC 1.1.1.85). Catalysed by 3-isopropylmalate dehydrogenase: LeuB.

## Further reactions
  L-Threonine => 2-Oxobutanoate. L-Threonine <=> 2-Oxobutanoate + Ammonia (R00996, EC 4.3.1.19). Catalysed by threonine dehydratase: IlvA (PTH_0102).
  L-Leucine <=> 4-Methyl-2-oxopentanoate. L-Leucine + 2-Oxoglutarate <=> 4-Methyl-2-oxopentanoate + L-Glutamate (R01090, EC 2.6.1.42). Catalysed by branched-chain amino acid aminotransferase: IlvE.

Name of this pathway: Valine, leucine and isoleucine biosynthesis - Pelotomaculum thermopropionicum
KEGG pathway pth00290
Class: Metabolism > Amino acid metabolism

## Modules complete in this genome
  Valine/isoleucine biosynthesis, pyruvate => valine / 2-oxobutanoate => isoleucine (M00019)
  Isoleucine biosynthesis, threonine => 2-oxobutanoate => isoleucine (M00570)
  Leucine biosynthesis, 2-oxoisovalerate => 2-oxoisocaproate (M00432)
